# RNA processing > organelle machineries > RNA editing > plastidial RNA editing > AEF1 RNA editing factor

Organism: Arabidopsis thaliana
Source: MapMan bin assignment (Mercator4 X4, Ensembl Plants 39)

Genes assigned to this bin (1):
- AT3G22150 (Tetratricopeptide repeat (TPR)-like superfamily protein)

Identifier: 16.10.3.4.5
Parent bin: RNA processing > organelle machineries > RNA editing > plastidial RNA editing
